MapMan bin: Cell cycle organisation > DNA replication > preinitiation > DNA topoisomerase (TOP2)
Species: Glycine max
Database: MapMan bin assignment (PLAZA 5.0)
Identifier: 13.2.1.6
Parent bin: Cell cycle organisation > DNA replication > preinitiation

Genes assigned to this bin (2):
- LOC100787008 (DNA topoisomerase 2)
- LOC100796974 (DNA topoisomerase 2)
